Organism: Eragrostis curvula
Source: MapMan bin assignment (PLAZA 5.0)

Genes assigned to this bin (1):
- EJB05_20522

MapMan bin: Cell cycle organisation > mitosis and meiosis > metaphase to anaphase transition > Anaphase-Promoting Complex/Cyclosome (APC/C)-dependent ubiquitination > APC/C E3 ubiquitin protein ligase complex > arc lamp subcomplex > component APC8
Identifier: 13.3.3.1.1.2.4
Parent bin: Cell cycle organisation > mitosis and meiosis > metaphase to anaphase transition > Anaphase-Promoting Complex/Cyclosome (APC/C)-dependent ubiquitination > APC/C E3 ubiquitin protein ligase complex > arc lamp subcomplex
